Tetrahydrofolate interconversion in Centropus bengalensis

Class: One-carbon metabolism. Proteins placed by automatic annotation (unreviewed entries).

Member: glycine hydroxymethyltransferase (EC 2.1.2.1). Genes: Shmt1 (CENBEN_R06841, A0A852M9B2)
  (6R)-5,10-methylene-5,6,7,8-tetrahydrofolate + glycine + H2O = (6S)-5,6,7,8-tetrahydrofolate + L-serine [RHEA:15481]
Member: methylenetetrahydrofolate reductase (NADPH) (EC 1.5.1.53); methylenetetrahydrofolate reductase [NAD(P)H] (EC 1.5.1.20). Genes: Mthfr (CENBEN_R13076, A0A852LUV9)
  (6S)-5-methyl-5,6,7,8-tetrahydrofolate + NADP(+) = (6R)-5,10-methylene-5,6,7,8-tetrahydrofolate + NADPH + H(+) [RHEA:19817]
Member: methenyltetrahydrofolate cyclohydrolase (EC 3.5.4.9); formate--tetrahydrofolate ligase (EC 6.3.4.3). Genes: Mthfd1 (CENBEN_R06649, A0A852LZX9)
  (6R)-5,10-methenyltetrahydrofolate + H2O = (6R)-10-formyltetrahydrofolate + H(+) [RHEA:23700]
  (6S)-5,6,7,8-tetrahydrofolate + formate + ATP = (6R)-10-formyltetrahydrofolate + ADP + phosphate [RHEA:20221]
Other members. Genes: Mthfd1l (CENBEN_R09264, A0A852LW48), Shmt2 (CENBEN_R02606, A0A852ME08)
